Pathway: Two-component system - Enterobacter dykesii
KEGG pathway edy02020
Organism: Enterobacter dykesii (Prokaryotes > Bacteria > Enterobacteria > Enterobacter)
The steps and any description are KEGG's general ones. This genome's genes are matched to them by orthology.
Class: Environmental Information Processing > Signal transduction

Interactions and regulation (reference wiring, genes placed by orthology):
Key: -> activation, -| inhibition, => induced expression, =| repressed expression, --- binding, -+- dissociation, ..> indirect effect, -/- lost interaction, ... state change.
Orthophosphate is linked to phoR (relation type not given)
phoR -> phoB (phosphorylation)
phoB => phoA
Nitrate/Nitrite is linked to narX and narQ (relation type not given)
narX -> narL (phosphorylation)
narL =| frdA; F0320_01830 [frdB]; frdC; frdD
narL => F0320_12335 [narG]; narH; narJ; narI; fdnG; fdxH; fdnI
narQ -> narL (phosphorylation)
Magnesium cation is linked to phoQ (relation type not given)
phoQ -> phoP (phosphorylation)
Polymyxin B is linked to phoQ (relation type not given)
Potassium cation is linked to envZ (relation type not given)
envZ -> ompR (phosphorylation)
ompR => F0320_11210 [ompC]/F0320_14840 [ompC]; F0320_07085 [ompF]
D-Glucose 6-phosphate is linked to F0320_00155 [uhpC] (relation type not given)
F0320_00155 [uhpC] -> uhpB
uhpB -> uhpA (phosphorylation)
uhpA => uhpT
rstB -> rstA (phosphorylation)
cpxA -> cpxR (phosphorylation)
cpxR => degP; mzrA
mzrA -> envZ
D-Glucose is linked to the complex of rcsC + rcsF (relation type not given)
the complex of rcsC + rcsF -> rcsD (phosphorylation)
rcsD -> the complex of rcsA + rcsB (phosphorylation)
sdiA -> uvrY
csrA => barA
barA -> uvrY (phosphorylation)
Fe3+ is linked to pmrB (relation type not given)
pmrB -> pmrA (phosphorylation)
pmrA => arnB
Copper is linked to F0320_10885 [cusS] (relation type not given)
F0320_10885 [cusS] -> F0320_10880 [cusR] (phosphorylation)
F0320_10880 [cusR] => F0320_10875 [cusC]; cusF; F0320_10865 [cusB]; silA
baeS -> baeR (phosphorylation)
baeR => F0320_14275 [mdtD]; acrD
baeR =| F0320_14260 [mdtA]; F0320_14265 [mdtB]; mdtC
L-Noradrenaline/L-Adrenaline -> qseC
qseC -> qseB (phosphorylation)
qseB => F0320_13545 [fliC]; F0320_13510 [fliA]; motA; flhD; flhC
Potassium cation -> kdpD
kdpD -> kdpE (phosphorylation)
kdpE => kdpA; kdpB; kdpC; kdpF
Ubiquinone/Menaquinone/2-Demethylmenaquinone -| arcB
arcB -> arcA (phosphorylation)
glnD -> glnB
glnB -> glnL
glnL -> glnG (phosphorylation)
glnG => glnA
Nitrogen is linked to glnL (relation type not given)
L-Noradrenaline/L-Adrenaline is linked to qseC (relation type not given)
qseC -> qseE (indirect effect)
qseE -> the complex of glrR + rpoN (phosphorylation)
the complex of cheA + tsr group (tsr, tar, tap, F0320_11440 [aer], F0320_18615 [aer], F0320_02030 [tsr], F0320_02205 [tsr], F0320_10710 [tsr], F0320_18610 [tar], F0320_10425 [trg], F0320_11010 [trg], F0320_01965 [mcp], F0320_08060 [mcp], F0320_09610 [mcp], F0320_12395 [mcp], F0320_18115 [mcp]) + cheW -> cheY; F0320_13265 [cheB]; F0320_14965 [cheV] (phosphorylation)
F0320_13265 [cheB] -| tsr group (demethylation)
cheR -> tsr group (methylation)
Citrate is linked to F0320_17615 [dpiB]/F0320_18010 [dpiB] (relation type not given)
F0320_17615 [dpiB]/F0320_18010 [dpiB] -> F0320_17620 [dpiA]/F0320_18015 [dpiA] (phosphorylation)
F0320_17620 [dpiA]/F0320_18015 [dpiA] => citC; citD; citE; citF; citX; citG
Fumarate is linked to F0320_13710 [dcuS] (relation type not given)
F0320_13710 [dcuS] -> dcuR (phosphorylation)
dcuR => F0320_13380 [dcuB]
Pyruvate -> F0320_14475 [btsS]
F0320_14475 [btsS] -> btsR (phosphorylation)
btsR => F0320_02630 [btsT]
Pyruvate -> F0320_15450 [pyrS]
F0320_15450 [pyrS] -> F0320_15455 [pyrR] (phosphorylation)
F0320_15455 [pyrR] => F0320_00845 [oxlT]
flgM -| F0320_13510 [fliA]

Genes:
phoR (F0320_04380): (GenBank) phosphate regulon sensor histidine kinase PhoR [K07636; EC 2.7.13.3]
phoB (F0320_04375): (GenBank) phosphate response regulator transcription factor PhoB [K07657]
phoA (F0320_04310): (GenBank) alkaline phosphatase [K01077; EC 3.1.3.1]
pstS (F0320_21675): (GenBank) phosphate ABC transporter substrate-binding protein PstS [K02040]
phoQ (F0320_08100): (GenBank) two-component system sensor histidine kinase PhoQ [K07637; EC 2.7.13.3]
phoP (F0320_08105): (GenBank) two-component system response regulator PhoP [K07660]
envZ (F0320_20035): (GenBank) two-component system sensor histidine kinase EnvZ [K07638; EC 2.7.13.3]
ompR (F0320_20040): (GenBank) two-component system response regulator OmpR [K07659]
F0320_11210: porin OmpC [K09475]
F0320_14840: porin OmpC [K09475]
F0320_07085: porin [K09476]
cpxA (F0320_21275): (GenBank) envelope stress sensor histidine kinase CpxA [K07640; EC 2.7.13.3]
cpxR (F0320_21270): (GenBank) envelope stress response regulator transcription factor CpxR [K07662]
mzrA (F0320_18745): (GenBank) EnvZ/OmpR regulon moderator MzrA [K25864]
rstB (F0320_09245): (GenBank) two-component system sensor histidine kinase RstB [K07639; EC 2.7.13.3]
rstA (F0320_09530): (GenBank) two-component system response regulator RstA [K07661]
degP (F0320_03620): (GenBank) serine endoprotease DegP [K04771; EC 3.4.21.107]
baeS (F0320_14280): (GenBank) two-component system sensor histidine kinase BaeS [K07642; EC 2.7.13.3]
baeR (F0320_14285): (GenBank) two-component system response regulator BaeR [K07664]
F0320_14260: MdtA/MuxA family multidrug efflux RND transporter periplasmic adaptor subunit [K07799]
F0320_14265: MdtB/MuxB family multidrug efflux RND transporter permease subunit [K07788]
mdtC (F0320_14270): (GenBank) multidrug efflux RND transporter permease subunit MdtC [K07789]
F0320_14275: MFS transporter [K18326]
acrD (F0320_15695): (GenBank) multidrug efflux RND transporter permease AcrD [K18324]
pmrB (F0320_19080): (GenBank) two-component system sensor histidine kinase PmrB [K07643; EC 2.7.13.3]
pmrA (F0320_19075): (GenBank) two-component system response regulator PmrA [K07771]
arnB (F0320_20315): (GenBank) UDP-4-amino-4-deoxy-L-arabinose aminotransferase [K07806; EC 2.6.1.87]
F0320_10885: Cu(+)/Ag(+) sensor histidine kinase [K07644; EC 2.7.13.3]
F0320_10880: copper/silver response regulator transcription factor [K07665]
F0320_10875: efflux transporter outer membrane subunit [K07796]
cusF (F0320_10870): (GenBank) cation efflux system protein CusF [K07810]
F0320_10865: efflux RND transporter periplasmic adaptor subunit [K07798]
silA (F0320_10860): (GenBank) Cu(+)/Ag(+) efflux RND transporter permease subunit SilA [K07787]
qseC (F0320_18215): (GenBank) quorum sensing histidine kinase QseC [K07645; EC 2.7.13.3]
qseB (F0320_18210): (GenBank) quorum sensing response regulator transcription factor QseB [K07666]
flhD (F0320_13340): (GenBank) flagellar transcriptional regulator FlhD [K02403]
flhC (F0320_13335): (GenBank) flagellar transcriptional regulator FlhC [K02402]
F0320_13545: flagellin [K02406]
F0320_13510: RNA polymerase sigma factor FliA [K02405]
motA (F0320_13330): (GenBank) flagellar motor stator protein MotA [K02556]
kdpD (F0320_05815): (GenBank) two-component system sensor histidine kinase KdpD [K07646; EC 2.7.13.3]
kdpE (F0320_05810): (GenBank) two-component system response regulator KdpE [K07667]
kdpA (F0320_05830): (GenBank) potassium-transporting ATPase subunit KdpA [K01546]
kdpB (F0320_05825): (GenBank) potassium-transporting ATPase subunit KdpB [K01547; EC 7.2.2.6]
kdpC (F0320_05820): (GenBank) potassium-transporting ATPase subunit KdpC [K01548]
kdpF (F0320_05835): (GenBank) K(+)-transporting ATPase subunit F [K01545]
arcB (F0320_19215): (GenBank) aerobic respiration two-component sensor histidine kinase ArcB [K07648; EC 2.7.13.3]
arcA (F0320_02945): (GenBank) two-component system response regulator ArcA [K07773]
dnaA (F0320_00005): (GenBank) chromosomal replication initiator protein DnaA [K02313]
F0320_07325: AMP-binding protein [K03367; EC 6.1.1.13]
F0320_07330: MBOAT family O-acyltransferase [K03739]
F0320_07320: acyl carrier protein [K14188; EC 6.1.1.13]
F0320_07340: D-alanyl-lipoteichoic acid biosynthesis protein DltD [K03740]
ddpX (F0320_11055): (GenBank) D-alanyl-D-alanine dipeptidase [K08641; EC 3.4.13.22]
F0320_05315: TonB-dependent siderophore receptor [K19611]
F0320_17615: sensor histidine kinase [K07700; EC 2.7.13.3]
F0320_18010: sensor histidine kinase [K07700; EC 2.7.13.3]
F0320_17620: response regulator [K07702]
F0320_18015: response regulator [K07702]
citC (F0320_11310): (GenBank) [citrate (pro-3S)-lyase] ligase [K01910; EC 6.2.1.22]
citC (F0320_17995): (GenBank) [citrate (pro-3S)-lyase] ligase [K01910; EC 6.2.1.22]
citD (F0320_11305): (GenBank) citrate lyase acyl carrier protein [K01646]
citD (F0320_17990): (GenBank) citrate lyase acyl carrier protein [K01646]
citE (F0320_11300): (GenBank) citrate (pro-3S)-lyase subunit beta [K01644; EC 4.1.3.34]
citE (F0320_17985): (GenBank) citrate (pro-3S)-lyase subunit beta [K01644; EC 4.1.3.34]
citF (F0320_11295): (GenBank) citrate lyase subunit alpha [K01643; EC 2.8.3.10]
citF (F0320_17980): (GenBank) citrate lyase subunit alpha [K01643; EC 2.8.3.10]
citX (F0320_11290): (GenBank) citrate lyase holo-[acyl-carrier protein] synthase [K05964; EC 2.7.7.61]
citX (F0320_17975): (GenBank) citrate lyase holo-[acyl-carrier protein] synthase [K05964; EC 2.7.7.61]
citG (F0320_11285): (GenBank) triphosphoribosyl-dephospho-CoA synthase CitG [K05966; EC 2.4.2.52]
citG (F0320_17970): (GenBank) triphosphoribosyl-dephospho-CoA synthase CitG [K05966; EC 2.4.2.52]
F0320_13710: sensor histidine kinase [K07701; EC 2.7.13.3]
dcuR (F0320_13715): (GenBank) two-component system response regulator DcuR [K07703]
F0320_13380: anaerobic C4-dicarboxylate transporter [K07792]
F0320_11125: NAD-dependent malic enzyme [K00027; EC 1.1.1.38]
F0320_11380: NAD-dependent malic enzyme [K00027; EC 1.1.1.38]
F0320_11370: 2-hydroxycarboxylate transporter family protein [K11616]
F0320_14475: sensor histidine kinase [K27882; EC 2.7.13.3]
btsR (F0320_14470): (GenBank) two-component system response regulator BtsR [K27883]
F0320_02630: carbon starvation CstA family protein [K23676]
F0320_15450: sensor histidine kinase [K27884; EC 2.7.13.3]
F0320_15455: LytTR family DNA-binding domain-containing protein [K27885]
F0320_00845: MFS transporter [K08177]
narX (F0320_12345): (GenBank) nitrate/nitrite two-component system sensor histidine kinase NarX [K07673; EC 2.7.13.3]
narL (F0320_12350): (GenBank) two-component system response regulator NarL [K07684]
narQ (F0320_15690): (GenBank) nitrate/nitrite two-component system sensor histidine kinase NarQ [K07674; EC 2.7.13.3]
F0320_12335: nitrate reductase subunit alpha [K00370; EC 1.7.5.1, 1.7.99.-]
narH (F0320_12330): (GenBank) nitrate reductase subunit beta [K00371; EC 1.7.5.1, 1.7.99.-]
narI (F0320_12320): (GenBank) respiratory nitrate reductase subunit gamma [K00374; EC 1.7.5.1, 1.7.99.-]
narJ (F0320_12325): (GenBank) nitrate reductase molybdenum cofactor assembly chaperone [K00373]
fdnG (F0320_11200): (GenBank) formate dehydrogenase-N subunit alpha [K08348; EC 1.17.5.3]
fdxH (F0320_11195): (GenBank) formate dehydrogenase subunit beta [K08349]
fdnI (F0320_11190): (GenBank) formate dehydrogenase-N subunit gamma [K08350]
frdA (F0320_01835): (GenBank) fumarate reductase (quinol) flavoprotein subunit [K00244; EC 1.3.5.1]
F0320_01830: succinate dehydrogenase/fumarate reductase iron-sulfur subunit [K00245; EC 1.3.5.1]
frdC (F0320_01825): (GenBank) fumarate reductase subunit FrdC [K00246]
frdD (F0320_01820): (GenBank) fumarate reductase subunit FrdD [K00247]
F0320_00155: MFS transporter [K07783]
uhpB (F0320_00150): (GenBank) signal transduction histidine-protein kinase/phosphatase UhpB [K07675; EC 2.7.13.3]
uhpA (F0320_00145): (GenBank) transcriptional regulator UhpA [K07686]
uhpT (F0320_00160): (GenBank) hexose-6-phosphate:phosphate antiporter [K07784]
rcsF (F0320_03785): (GenBank) Rcs stress response system protein RcsF [K06080]
rcsC (F0320_14855): (GenBank) two-component system sensor histidine kinase RcsC [K07677; EC 2.7.13.3]
rcsD (F0320_14845): (GenBank) phosphotransferase RcsD [K07676; EC 2.7.13.3]
rcsA (F0320_13645): (GenBank) transcriptional regulator RcsA [K07781]
rcsB (F0320_14850): (GenBank) response regulator transcription factor RcsB [K07687]
barA (F0320_17310): (GenBank) two-component sensor histidine kinase BarA [K07678; EC 2.7.13.3]
uvrY (F0320_13470): (GenBank) UvrY/SirA/GacA family response regulator transcription factor [K07689]
sdiA (F0320_13480): (GenBank) transcriptional regulator SdiA [K07782]
csrA (F0320_16885): (GenBank) carbon storage regulator CsrA [K03563]
F0320_00305: LuxR C-terminal-related transcriptional regulator [K07688]
fimZ (F0320_05040): (GenBank) fimbria biosynthesis transcriptional regulator FimZ [K07688]
F0320_13285: spore coat U domain-containing protein [K27078]
F0320_13300: spore coat U domain-containing protein [K27078]
F0320_13305: spore coat protein U domain-containing protein [K27078]
F0320_00295: fimbria/pilus periplasmic chaperone [K07346]
F0320_06295: molecular chaperone [K07346]
F0320_13240: molecular chaperone [K07346]
F0320_13295: molecular chaperone [K07346]
F0320_20435: molecular chaperone [K07346]
F0320_00290: fimbria/pilus outer membrane usher protein [K07347]
F0320_06290: fimbria/pilus outer membrane usher protein [K07347]
F0320_13245: fimbria/pilus outer membrane usher protein [K07347]
F0320_13290: fimbria/pilus outer membrane usher protein [K07347]
F0320_20430: fimbria/pilus outer membrane usher protein [K07347]
glnD (F0320_03640): (GenBank) bifunctional uridylyltransferase/uridylyl-removing protein GlnD [K00990; EC 2.7.7.59]
glnB (F0320_16130): (GenBank) nitrogen regulatory protein P-II [K04751]
glnL (F0320_21455): (GenBank) nitrogen regulation protein NR(II) [K07708; EC 2.7.13.3]
glnG (F0320_21460): (GenBank) nitrogen regulation protein NR(I) [K07712]
glnA (F0320_21450): (GenBank) glutamate--ammonia ligase [K01915; EC 6.3.1.2]
F0320_08725: acetyl-CoA C-acetyltransferase [K00626; EC 2.3.1.9]
F0320_17575: acetyl-CoA C-acetyltransferase [K00626; EC 2.3.1.9]
F0320_20500: dicarboxylate/amino acid:cation symporter [K11103]
rpoN (F0320_19180): (GenBank) RNA polymerase factor sigma-54 [K03092]
qseE (F0320_16145): (GenBank) two component system sensor histidine kinase QseE/GlrK [K07711; EC 2.7.13.3]
glrR (F0320_16135): (GenBank) two-component system response regulator GlrR [K07715]
cheR (F0320_13270): (GenBank) protein-glutamate O-methyltransferase CheR [K00575; EC 2.1.1.80]
F0320_01965: Cache 3/Cache 2 fusion domain-containing protein [K03406]
F0320_08060: methyl-accepting chemotaxis protein [K03406]
F0320_09610: methyl-accepting chemotaxis protein [K03406]
F0320_12395: methyl-accepting chemotaxis protein [K03406]
F0320_18115: methyl-accepting chemotaxis protein [K03406]
F0320_02030: methyl-accepting chemotaxis protein [K05874]
F0320_02205: methyl-accepting chemotaxis protein [K05874]
tsr (F0320_02695): (GenBank) methyl-accepting chemotaxis protein [K05874]
F0320_10710: methyl-accepting chemotaxis protein [K05874]
tar (F0320_13280): (GenBank) methyl-accepting chemotaxis protein II [K05875]
F0320_18610: methyl-accepting chemotaxis protein [K05875]
F0320_10425: methyl-accepting chemotaxis protein [K05876]
F0320_11010: methyl-accepting chemotaxis protein [K05876]
tap (F0320_13275): (GenBank) methyl-accepting chemotaxis protein IV [K05877]
F0320_11440: methyl-accepting chemotaxis protein [K03776]
F0320_18615: methyl-accepting chemotaxis protein [K03776]
cheW (F0320_13315): (GenBank) chemotaxis protein CheW [K03408]
cheA (F0320_13320): (GenBank) chemotaxis protein CheA [K03407; EC 2.7.13.3]
cheY (F0320_13260): (GenBank) chemotaxis response regulator CheY [K03413]
F0320_13265: chemotaxis response regulator protein-glutamate methylesterase [K03412; EC 3.1.1.61, 3.5.1.44]
F0320_14965: chemotaxis protein [K03415]
F0320_05635: amino acid ABC transporter ATP-binding protein [K10004; EC 7.4.2.1]
gltK (F0320_05640): (GenBank) glutamate/aspartate ABC transporter permease GltK [K10002]
F0320_05645: amino acid ABC transporter permease [K10003]
F0320_05650: amino acid ABC transporter substrate-binding protein [K10001]
crp (F0320_19880): (GenBank) cAMP-activated global transcriptional regulator CRP [K10914]
glsB (F0320_10715): (GenBank) glutaminase B [K01425; EC 3.5.1.2]
cydA (F0320_05920): (GenBank) cytochrome ubiquinol oxidase subunit I [K00425; EC 7.1.1.7]
F0320_10480: cytochrome ubiquinol oxidase subunit I [K00425; EC 7.1.1.7]
F0320_11555: cytochrome ubiquinol oxidase subunit I [K00425; EC 7.1.1.7]
cydB (F0320_05925): (GenBank) cytochrome d ubiquinol oxidase subunit II [K00426; EC 7.1.1.7]
cydB (F0320_10475): (GenBank) cytochrome d ubiquinol oxidase subunit II [K00426; EC 7.1.1.7]
cydB (F0320_11560): (GenBank) cytochrome d ubiquinol oxidase subunit II [K00426; EC 7.1.1.7]
cydX (F0320_05930): (GenBank) cytochrome bd-I oxidase subunit CydX [K00424; EC 7.1.1.7]
tolC (F0320_18285): (GenBank) outer membrane channel protein TolC [K12340]
F0320_14220: polysaccharide export protein [K01991]
wzb (F0320_14215): (GenBank) low molecular weight protein-tyrosine-phosphatase Wzb [K25307; EC 3.1.3.48]
wzc (F0320_14210): (GenBank) tyrosine-protein kinase Wzc [K16692; EC 2.7.10.3]
wecB (F0320_20880): (GenBank) UDP-N-acetylglucosamine 2-epimerase (non-hydrolyzing) [K01791; EC 5.1.3.14]
wecC (F0320_20875): (GenBank) UDP-N-acetyl-D-mannosamine dehydrogenase [K02472; EC 1.1.1.336]
F0320_06120: putative acyl-CoA thioester hydrolase [K01051; EC 3.1.1.11]
flgM (F0320_07805): (GenBank) flagellar biosynthesis anti-sigma factor FlgM [K02398]
